# Lipoic acid metabolism - Moritella yayanosii
KEGG pathway mya00785
Organism: Moritella yayanosii (Prokaryotes > Bacteria > other Gammaproteobacteria > Moritella)
Genes are placed on KEGG's reference pathway by orthology. The organism may not use every step.
Class: Metabolism > Metabolism of cofactors and vitamins

Pyruvate oxidation, pyruvate => acetyl-CoA (module M00307, complete in this genome):
Step 1: Pyruvate + Thiamin diphosphate => 2-(alpha-Hydroxyethyl)thiamine diphosphate. Pyruvate + Thiamin diphosphate <=> 2-(alpha-Hydroxyethyl)thiamine diphosphate + CO2 (R00014, EC 1.2.4.1). Catalysed by pyruvate dehydrogenase E1 component: aceE (MORIYA_3303).
Step 2: 2-(alpha-Hydroxyethyl)thiamine diphosphate + Enzyme N6-(lipoyl)lysine <=> [Dihydrolipoyllysine-residue acetyltransferase] S-acetyldihydrolipoyllysine + Thiamin diphosphate (R03270, EC 1.2.4.1). Catalysed by pyruvate dehydrogenase E1 component: aceE.
Step 3: [Dihydrolipoyllysine-residue acetyltransferase] S-acetyldihydrolipoyllysine => Acetyl-CoA + Enzyme N6-(dihydrolipoyl)lysine. Acetyl-CoA + Enzyme N6-(dihydrolipoyl)lysine <=> CoA + [Dihydrolipoyllysine-residue acetyltransferase] S-acetyldihydrolipoyllysine (R02569, EC 2.3.1.12). Catalysed by pyruvate dehydrogenase E2 component (dihydrolipoyllysine-residue acetyltransferase): aceF (MORIYA_3304).
* Alternative to steps 1-3: Pyruvate => Acetyl-CoA. Pyruvate + CoA + NAD+ <=> Acetyl-CoA + CO2 + NADH + H+ (R00209, EC 1.2.1.104). Catalysed by pyruvate dehydrogenase E1 component: aceE; dihydrolipoyl dehydrogenase: MORIYA_0578, lpd (MORIYA_3305), MORIYA_4305; pyruvate dehydrogenase E2 component (dihydrolipoyllysine-residue acetyltransferase): aceF.
Step 4: Enzyme N6-(dihydrolipoyl)lysine <=> Enzyme N6-(lipoyl)lysine. Enzyme N6-(dihydrolipoyl)lysine + NAD+ <=> Enzyme N6-(lipoyl)lysine + NADH + H+ (R07618, EC 1.8.1.4). Catalysed by dihydrolipoyl dehydrogenase: MORIYA_0578, lpd, MORIYA_4305.

Lipoic acid biosynthesis, plants and bacteria, octanoyl-ACP => dihydrolipoyl-E2/H (module M00881, complete in this genome):
Step 1: Octanoyl-[acp] => [Lipoyl-carrier protein E2]-N6-octanoyl-L-lysine. Octanoyl-[acp] + Lipoyl-carrier protein E2 <=> [Lipoyl-carrier protein E2]-N6-octanoyl-L-lysine + Acyl-carrier protein (R12427, EC 2.3.1.181). Catalysed by lipoyl(octanoyl) transferase: lipB (MORIYA_2397).
Step 2: [Lipoyl-carrier protein E2]-N6-octanoyl-L-lysine => Enzyme N6-(dihydrolipoyl)lysine. [Lipoyl-carrier protein E2]-N6-octanoyl-L-lysine + [Fe-S] cluster scaffold protein carrying a [4Fe-4S]2+ cluster + 2 S-Adenosyl-L-methionine + 2 Reduced [2Fe-2S] ferredoxin + 8 H+ <=> Enzyme N6-(dihydrolipoyl)lysine + [Fe-S] cluster scaffold protein + 2 Hydrogen sulfide + 4 Fe2+ + 2 L-Methionine + 2 5'-Deoxyadenosine + 2 Oxidized [2Fe-2S] ferredoxin (R12423, EC 2.8.1.8). Catalysed by lipoyl synthase: lipA (MORIYA_2398).
Step 3: From the substrate of step 1: Octanoyl-[acp] => [Glycine cleavage system H]-N6-octanoyl-L-lysine. Octanoyl-[acp] + Glycine cleavage system H <=> [Glycine cleavage system H]-N6-octanoyl-L-lysine + Acyl-carrier protein (R12428, EC 2.3.1.181). Catalysed by lipoyl(octanoyl) transferase: lipB.
Step 4: [Glycine cleavage system H]-N6-octanoyl-L-lysine => Dihydrolipoylprotein. [Glycine cleavage system H]-N6-octanoyl-L-lysine + [Fe-S] cluster scaffold protein carrying a [4Fe-4S]2+ cluster + 2 S-Adenosyl-L-methionine + 2 Reduced [2Fe-2S] ferredoxin + 8 H+ <=> Dihydrolipoylprotein + [Fe-S] cluster scaffold protein + 2 Hydrogen sulfide + 4 Fe2+ + 2 L-Methionine + 2 5'-Deoxyadenosine + 2 Oxidized [2Fe-2S] ferredoxin (R12424, EC 2.8.1.8). Catalysed by lipoyl synthase: lipA.

Glycine cleavage system (module M00621, complete in this genome):
Step 1: Glycine + Lipoylprotein <=> [Protein]-S8-aminomethyldihydrolipoyllysine + CO2 (R03425, EC 1.4.4.2). Catalysed by glycine cleavage system P protein (glycine dehydrogenase): gcvP (MORIYA_2071).
Step 2: [Protein]-S8-aminomethyldihydrolipoyllysine + Tetrahydrofolate <=> Dihydrolipoylprotein + 5,10-Methylenetetrahydrofolate + Ammonia (R04125, EC 2.1.2.10). Catalysed by glycine cleavage system T protein (aminomethyltransferase): gcvT (MORIYA_2073).
Step 3: Dihydrolipoylprotein <=> Lipoylprotein. Dihydrolipoylprotein + NAD+ <=> Lipoylprotein + NADH + H+ (R03815, EC 1.8.1.4). Catalysed by dihydrolipoyl dehydrogenase: MORIYA_0578, lpd, MORIYA_4305.
Step 4: From the substrate of step 2: Glycine + Tetrahydrofolate => Ammonia + 5,10-Methylenetetrahydrofolate. Glycine + Tetrahydrofolate + NAD+ <=> 5,10-Methylenetetrahydrofolate + Ammonia + CO2 + NADH + H+ (R01221, EC 1.4.1.27). Catalysed by glycine cleavage system P protein (glycine dehydrogenase): gcvP; dihydrolipoyl dehydrogenase: MORIYA_0578, lpd, MORIYA_4305; glycine cleavage system T protein (aminomethyltransferase): gcvT; glycine cleavage system H protein: gcvH (MORIYA_2072).

Further reactions:
* Links Enzyme N6-(dihydrolipoyl)lysine + 2-Methylpropanoyl-CoA and [Dihydrolipoyllysine-residue (2-methylpropanoyl)transferase] S-(2-methylpropanoyl)dihydrolipoyllysine. 2-Methylpropanoyl-CoA + Enzyme N6-(dihydrolipoyl)lysine <=> CoA + [Dihydrolipoyllysine-residue (2-methylpropanoyl)transferase] S-(2-methylpropanoyl)dihydrolipoyllysine (R02662, EC 2.3.1.168). Catalysed by 2-oxoisovalerate dehydrogenase E2 component (dihydrolipoyl transacylase): MORIYA_0501.
* Links Enzyme N6-(dihydrolipoyl)lysine + (S)-2-Methylbutanoyl-CoA and [Dihydrolipoyllysine-residue (2-methylpropanoyl)transferase] S-(2-methylbutanoyl)dihydrolipoyllysine. (S)-2-Methylbutanoyl-CoA + Enzyme N6-(dihydrolipoyl)lysine <=> CoA + [Dihydrolipoyllysine-residue (2-methylpropanoyl)transferase] S-(2-methylbutanoyl)dihydrolipoyllysine (R03174, EC 2.3.1.168). Catalysed by 2-oxoisovalerate dehydrogenase E2 component (dihydrolipoyl transacylase): MORIYA_0501.
* Links Enzyme N6-(dihydrolipoyl)lysine + 3-Methylbutanoyl-CoA and [Dihydrolipoyllysine-residue (2-methylpropanoyl)transferase] S-(3-methylbutanoyl)dihydrolipoyllysine. 3-Methylbutanoyl-CoA + Enzyme N6-(dihydrolipoyl)lysine <=> CoA + [Dihydrolipoyllysine-residue (2-methylpropanoyl)transferase] S-(3-methylbutanoyl)dihydrolipoyllysine (R04097, EC 2.3.1.168). Catalysed by 2-oxoisovalerate dehydrogenase E2 component (dihydrolipoyl transacylase): MORIYA_0501.
* 2-Oxoglutarate + Thiamin diphosphate => 3-Carboxy-1-hydroxypropyl-ThPP. 2-Oxoglutarate + Thiamin diphosphate <=> 3-Carboxy-1-hydroxypropyl-ThPP + CO2 (R00621, EC 1.2.4.2). Catalysed by 2-oxoglutarate dehydrogenase E1 component: sucA (MORIYA_1032).
* 3-Carboxy-1-hydroxypropyl-ThPP + Enzyme N6-(lipoyl)lysine <=> [Dihydrolipoyllysine-residue succinyltransferase] S-succinyldihydrolipoyllysine + Thiamin diphosphate (R03316, EC 1.2.4.2). Catalysed by 2-oxoglutarate dehydrogenase E1 component: sucA.
* Links Thiamin diphosphate + 3-Methyl-2-oxobutanoic acid and 2-Methyl-1-hydroxypropyl-ThPP. 3-Methyl-2-oxobutanoic acid + Thiamin diphosphate <=> 2-Methyl-1-hydroxypropyl-ThPP + CO2 (R07599, EC 1.2.4.4). Catalysed by 2-oxoisovalerate dehydrogenase E1 component subunit alpha: pdhA (MORIYA_0499); 2-oxoisovalerate dehydrogenase E1 component subunit beta: pdhB (MORIYA_0500).
* Links 2-Methyl-1-hydroxypropyl-ThPP + Enzyme N6-(lipoyl)lysine and Thiamin diphosphate + [Dihydrolipoyllysine-residue (2-methylpropanoyl)transferase] S-(2-methylpropanoyl)dihydrolipoyllysine. 2-Methyl-1-hydroxypropyl-ThPP + Enzyme N6-(lipoyl)lysine <=> [Dihydrolipoyllysine-residue (2-methylpropanoyl)transferase] S-(2-methylpropanoyl)dihydrolipoyllysine + Thiamin diphosphate (R07600, EC 1.2.4.4). Catalysed by 2-oxoisovalerate dehydrogenase E1 component subunit alpha: pdhA; 2-oxoisovalerate dehydrogenase E1 component subunit beta: pdhB.
* Links Thiamin diphosphate + 4-Methyl-2-oxopentanoate and 3-Methyl-1-hydroxybutyl-ThPP. 4-Methyl-2-oxopentanoate + Thiamin diphosphate <=> 3-Methyl-1-hydroxybutyl-ThPP + CO2 (R07601, EC 1.2.4.4). Catalysed by 2-oxoisovalerate dehydrogenase E1 component subunit alpha: pdhA; 2-oxoisovalerate dehydrogenase E1 component subunit beta: pdhB.
* Links 3-Methyl-1-hydroxybutyl-ThPP + Enzyme N6-(lipoyl)lysine and Thiamin diphosphate + [Dihydrolipoyllysine-residue (2-methylpropanoyl)transferase] S-(3-methylbutanoyl)dihydrolipoyllysine. 3-Methyl-1-hydroxybutyl-ThPP + Enzyme N6-(lipoyl)lysine <=> [Dihydrolipoyllysine-residue (2-methylpropanoyl)transferase] S-(3-methylbutanoyl)dihydrolipoyllysine + Thiamin diphosphate (R07602, EC 1.2.4.4). Catalysed by 2-oxoisovalerate dehydrogenase E1 component subunit alpha: pdhA; 2-oxoisovalerate dehydrogenase E1 component subunit beta: pdhB.
* Links Thiamin diphosphate + (S)-3-Methyl-2-oxopentanoic acid and 2-Methyl-1-hydroxybutyl-ThPP. (S)-3-Methyl-2-oxopentanoic acid + Thiamin diphosphate <=> 2-Methyl-1-hydroxybutyl-ThPP + CO2 (R07603, EC 1.2.4.4). Catalysed by 2-oxoisovalerate dehydrogenase E1 component subunit alpha: pdhA; 2-oxoisovalerate dehydrogenase E1 component subunit beta: pdhB.
* Links 2-Methyl-1-hydroxybutyl-ThPP + Enzyme N6-(lipoyl)lysine and Thiamin diphosphate + [Dihydrolipoyllysine-residue (2-methylpropanoyl)transferase] S-(2-methylbutanoyl)dihydrolipoyllysine. 2-Methyl-1-hydroxybutyl-ThPP + Enzyme N6-(lipoyl)lysine <=> [Dihydrolipoyllysine-residue (2-methylpropanoyl)transferase] S-(2-methylbutanoyl)dihydrolipoyllysine + Thiamin diphosphate (R07604, EC 1.2.4.4). Catalysed by 2-oxoisovalerate dehydrogenase E1 component subunit alpha: pdhA; 2-oxoisovalerate dehydrogenase E1 component subunit beta: pdhB.
* [Dihydrolipoyllysine-residue succinyltransferase] S-glutaryldihydrolipoyllysine => Enzyme N6-(dihydrolipoyl)lysine + Glutaryl-CoA. Glutaryl-CoA + Enzyme N6-(dihydrolipoyl)lysine <=> CoA + [Dihydrolipoyllysine-residue succinyltransferase] S-glutaryldihydrolipoyllysine (R02571, EC 2.3.1.61). Catalysed by 2-oxoglutarate dehydrogenase E2 component (dihydrolipoamide succinyltransferase): sucB (MORIYA_1031).
* [Dihydrolipoyllysine-residue succinyltransferase] S-succinyldihydrolipoyllysine => Succinyl-CoA + Enzyme N6-(dihydrolipoyl)lysine. Succinyl-CoA + Enzyme N6-(dihydrolipoyl)lysine <=> CoA + [Dihydrolipoyllysine-residue succinyltransferase] S-succinyldihydrolipoyllysine (R02570, EC 2.3.1.61). Catalysed by 2-oxoglutarate dehydrogenase E2 component (dihydrolipoamide succinyltransferase): sucB.

Compounds on the reference map, across all species:
CO2; Ammonia; Pyruvate; Acetyl-CoA; 2-Oxoglutarate; Glycine; Thiamin diphosphate; Succinyl-CoA; Tetrahydrofolate; 3-Methyl-2-oxobutanoic acid; 5,10-Methylenetetrahydrofolate; 4-Methyl-2-oxopentanoate; 2-Oxoadipate; Glutaryl-CoA; 2-Methylpropanoyl-CoA; (S)-3-Methyl-2-oxopentanoic acid; [Protein]-S8-aminomethyldihydrolipoyllysine; Octanoyl-CoA; Lipoylprotein; Dihydrolipoate; 3-Methylbutanoyl-CoA; Dihydrolipoylprotein; 2-(alpha-Hydroxyethyl)thiamine diphosphate; 3-Carboxy-1-hydroxypropyl-ThPP; Octanoyl-[acp]; [Dihydrolipoyllysine-residue succinyltransferase] S-glutaryldihydrolipoyllysine; Octanoic acid; Enzyme N6-(lipoyl)lysine; Enzyme N6-(dihydrolipoyl)lysine; 3-Methyl-1-hydroxybutyl-ThPP; [Dihydrolipoyllysine-residue (2-methylpropanoyl)transferase] S-(3-methylbutanoyl)dihydrolipoyllysine; 2-Methyl-1-hydroxypropyl-ThPP; [Dihydrolipoyllysine-residue (2-methylpropanoyl)transferase] S-(2-methylpropanoyl)dihydrolipoyllysine; 2-Methyl-1-hydroxybutyl-ThPP; [Dihydrolipoyllysine-residue (2-methylpropanoyl)transferase] S-(2-methylbutanoyl)dihydrolipoyllysine; (S)-2-Methylbutanoyl-CoA; Lipoyl-AMP; (R)-Lipoate; [Dihydrolipoyllysine-residue succinyltransferase] S-succinyldihydrolipoyllysine; [Dihydrolipoyllysine-residue acetyltransferase] S-acetyldihydrolipoyllysine; [Glycine cleavage system H]-N6-octanoyl-L-lysine; [Lipoyl-carrier protein E2]-N6-octanoyl-L-lysine; Dihydrolipoyl-AMP; 4-Carboxy-1-hydroxybutyryl-ThPP

Modules complete in this genome:
* Glycine cleavage system (M00621)
* Pyruvate oxidation, pyruvate => acetyl-CoA (M00307)
* Lipoic acid biosynthesis, plants and bacteria, octanoyl-ACP => dihydrolipoyl-E2/H (M00881)

Related pathways:
* Citrate cycle (TCA cycle); Fatty acid biosynthesis; Glycine, serine and threonine metabolism; Valine, leucine and isoleucine degradation; Lysine degradation; Pyruvate metabolism
